Organism: Homo sapiens
Evidence: text mining, prediction, high-throughput screens or automatic expansion of pathway diagrams; not curated as such by hand

Text-mined or predicted regulation:
SOX15 (Transcription factor SOX-15) induces transcription of [this gene product] [ExTRI; PMID 15863505]
Transcription factors without a cited paper, each regulates transcription of [this gene product]: E2F6, EP300, MAX, USF1 [ENCODE-distal]; EGR1, TFAP2C, ZNF263 [PAZAR, DoRothEA confidence D]
Phosphorylation at Ser119 by FAM20C [REACH; PMID 30319456]
Phosphorylation at Ser145 by FAM20C [REACH; PMID 30319456]
Phosphorylation at Ser358 by FAM20C [REACH; PMID 30319456]
Phosphorylation at Ser431 by FAM20C [REACH; PMID 30319456]
Phosphorylation at Ser494 by FAM20C [REACH; PMID 30319456]
Phosphorylation at Ser567 by FAM20C [REACH; PMID 30319456]

Target: HRC
Identifier: P23327
Protein name: Sarcoplasmic reticulum histidine-rich calcium-binding protein